ent-kaurene biosynthesis I

Organism: Hordeum vulgare subsp. vulgare
Source: BarleyCyc enzyme list, placed on PMN pathways by enzyme name (computationally predicted pathway/genome database)

Identifier: PWY-5032
Pathway class: Gibberellin and Gibberellin Precursor Biosynthesis
Part of: superpathway of gibberellin GA12 biosynthesis
Linked pathways: ent-kaurene -> gibberellin A12 biosynthesis
Evidence in the reference record: experimental

Summary (from the reference record of this pathway):
General information: The biosynthesis of ent-kaurene represents the first committed step in the biosynthesis of gibberellins in the terpenoid biosynthesis. As diterpenoids, gibberellins are synthesized from the geranylgeranyl diphosphate (GGPP), which is also an essential precursor in the biosynthesis of several isoprenoids necessary for plant growth and development such as carotenoids, prenyl quinines, chlorophylls and formation of geranygeranylated proteins. GGPP synthase catalyzes the condensation of IPP (originating, in plants, from the plastidic methylerythritol phosphate pathway I) with an allylic prenyl diphosphate FPP to give GGPP. Cyclization of the linear GGPP to the tetracyclic ent-kaurene occurs in two steps; first GGPP is converted to the bicyclic compound ent-copalyl diphosphate by an enzyme called copalyl diphosphate synthase (CPS) which is then converted to ent-kaurene by an ent-kaurene synthase (KS). In Arabidopsis, these enzymes have been shown to be localized in plastids. In the fungi Gibberella fujikuroi and Phaeosphaeria spp. CPS and KS activities reside in the same protein, albeit in separate catalytic sites [PMID 9268298, 10644675, 10803977]. In plants, however, both activities are carried by two separate enzymes. In Arabidopsis CPS transcripts are present in much lower quantities than those of KS transcripts, indicating that CPS may act as a bottle-neck regulator functioning as a branch point in terpenoid biosynthesis, and committing to the synthesis of ent-kaurenoids and GAs.

Reaction steps:
1. geranylgeranyl diphosphate => (-)-ent-copalyl diphosphate (EC 5.5.1.13; 5.5.1.13-RXN)
   enzyme: ent-copalyl diphosphate synthase, encoded by HORVU.MOREX.r3.7HG0751250, HORVU.MOREX.r3.7HG0751260, HORVU.MOREX.r3.1HG0028250
2. (-)-ent-copalyl diphosphate => diphosphate + ent-kaurene (EC 4.2.3.19; 4.2.3.19-RXN)
   enzyme: ent-kaurene synthase, encoded by HORVU.MOREX.r3.5HG0499360, HORVU.MOREX.r3.2HG0191330, HORVU.MOREX.r3.2HG0191390, HORVU.MOREX.r3.2HG0192120

Genes (7): HORVU.MOREX.r3.7HG0751250, HORVU.MOREX.r3.7HG0751260, HORVU.MOREX.r3.1HG0028250, HORVU.MOREX.r3.5HG0499360, HORVU.MOREX.r3.2HG0191330, HORVU.MOREX.r3.2HG0191390, HORVU.MOREX.r3.2HG0192120
